Solute transport > carrier-mediated transport > MFS superfamily > phosphate transporter (PHT1)
Chlamydomonas reinhardtii, MapMan bin assignment (PLAZA 5.0)

Identifier: 24.2.2.6
Parent bin: Solute transport > carrier-mediated transport > MFS superfamily

Genes assigned to this bin (4):
- CHLRE_02g075050v5 (uncharacterized protein)
- CHLRE_16g686750v5 (uncharacterized protein)
- CHLRE_16g686800v5 (uncharacterized protein)
- CHLRE_16g686850v5 (uncharacterized protein)
